Organism: Brassica napus
Source: MapMan bin assignment (PLAZA 5.0)

Genes assigned to this bin (4):
A06p18650, C08p24090, C03p65820, A06p28050

MapMan bin: Protein translocation > endoplasmic reticulum > co-translational insertion system > SRP (signal recognition particle) complex > component SRP9
Identifier: 23.3.1.1.3
Parent bin: Protein translocation > endoplasmic reticulum > co-translational insertion system > SRP (signal recognition particle) complex
